Galactose metabolism - Flavobacterium dauae
KEGG pathway fda00052
Organism: Flavobacterium dauae (Prokaryotes > Bacteria > Bacteroidota > Flavobacterium)
Derived from the reference map by orthology, which does not show that the pathway is active here.
Class: Metabolism > Carbohydrate metabolism

Reactions:
- UDP-alpha-D-galactose <=> UDP-glucose. UDP-glucose <=> UDP-alpha-D-galactose (R00291, EC 5.1.3.2). Catalysed by UDP-glucose 4-epimerase: galE (NU10_04715).
- D-Tagatose 6-phosphate <=> D-Tagatose 1,6-bisphosphate. D-Tagatose 6-phosphate + ATP <=> D-Tagatose 1,6-bisphosphate + ADP (R03236, EC 2.7.1.11). Catalysed by 6-phosphofructokinase 1: pfkA (NU10_07445).
- D-Tagatose 6-phosphate <=> D-Tagatose 1,6-bisphosphate. CTP + D-Tagatose 6-phosphate <=> CDP + D-Tagatose 1,6-bisphosphate (R03237, EC 2.7.1.11). Catalysed by 6-phosphofructokinase 1: pfkA.
- D-Tagatose 6-phosphate <=> D-Tagatose 1,6-bisphosphate. UTP + D-Tagatose 6-phosphate <=> UDP + D-Tagatose 1,6-bisphosphate (R03238, EC 2.7.1.11). Catalysed by 6-phosphofructokinase 1: pfkA.
- D-Tagatose 6-phosphate <=> D-Tagatose 1,6-bisphosphate. ITP + D-Tagatose 6-phosphate <=> IDP + D-Tagatose 1,6-bisphosphate (R03239, EC 2.7.1.11). Catalysed by 6-phosphofructokinase 1: pfkA.
- D-Glucose 1-phosphate <=> alpha-D-Glucose 6-phosphate (R00959, EC 5.4.2.2). Catalysed by phosphoglucomutase: NU10_08280.
